phospholipases

Organism: Zea mays CML277
Source: MaizeGDB_E2P2_CML277 E2P2 pathway table (computationally predicted pathway/genome database)

Reactions in order:
1. a 1-phosphatidyl-1D-myo-inositol 4,5-bisphosphate + H2O => a 1,2-diacyl-sn-glycerol + D-myo-inositol (1,4,5)-trisphosphate + H+ (EC 3.1.4.11; 3.1.4.11-RXN)
   enzyme: phosphoinositide phospholipase C, encoded by Zm00024ab013890, Zm00024ab113640, Zm00024ab232610, Zm00024ab232620, Zm00024ab402490
2. a phosphatidylcholine + H2O => phosphocholine + a 1,2-diacyl-sn-glycerol + H+ (EC 3.1.4.3; PHOSPHOLIPASE-C-RXN)
   enzyme: phospholipase C, encoded by Zm00024ab048400, Zm00024ab064120, Zm00024ab065830, Zm00024ab129050, Zm00024ab143330, Zm00024ab214870, Zm00024ab347180, Zm00024ab357640
3. a phosphatidylcholine + H2O => a 1-lysophosphatidylcholine + a fatty acid + H+ (EC 3.1.1.32; PHOSPHOLIPASE-A1-RXN)
   enzyme: phospholipase A1, encoded by Zm00024ab017310, Zm00024ab017990, Zm00024ab024100, Zm00024ab032290, Zm00024ab061020, Zm00024ab071720, Zm00024ab077380, Zm00024ab092920, Zm00024ab108010, Zm00024ab123570, Zm00024ab144530, Zm00024ab147080, Zm00024ab148960, Zm00024ab157830, Zm00024ab161130, Zm00024ab161140, Zm00024ab168400, Zm00024ab172220, Zm00024ab175940, Zm00024ab175950, Zm00024ab177000, Zm00024ab189470, Zm00024ab199900, Zm00024ab253150, Zm00024ab265150, Zm00024ab271480, Zm00024ab276310, Zm00024ab290780, Zm00024ab293170, Zm00024ab294680, Zm00024ab301990, Zm00024ab302000, Zm00024ab311540, Zm00024ab313940, Zm00024ab320620, Zm00024ab325000, Zm00024ab325710, Zm00024ab329780, Zm00024ab337060, Zm00024ab348500, Zm00024ab351320, Zm00024ab358450, Zm00024ab363370, Zm00024ab367220, Zm00024ab373500, Zm00024ab373510, Zm00024ab373520, Zm00024ab399110
4. a phosphatidylcholine + H2O => a 2-lysophosphatidylcholine + a fatty acid + H+ (EC 3.1.1.4; PHOSPHOLIPASE-A2-RXN)
   enzyme: phospholipase A2, encoded by Zm00024ab011580, Zm00024ab012000, Zm00024ab019470, Zm00024ab025720, Zm00024ab032140, Zm00024ab038910, Zm00024ab038920, Zm00024ab038940, Zm00024ab051610, Zm00024ab051620, Zm00024ab055480, Zm00024ab060590, Zm00024ab098060, Zm00024ab098080, Zm00024ab102650, Zm00024ab112350, Zm00024ab116600, Zm00024ab116660, Zm00024ab122370, Zm00024ab138330, Zm00024ab143180, Zm00024ab148960, Zm00024ab169680, Zm00024ab189470, Zm00024ab193910, Zm00024ab200910, Zm00024ab203440, Zm00024ab220140, Zm00024ab222110, Zm00024ab227950, Zm00024ab270500, Zm00024ab294680, Zm00024ab320620
5. a phosphatidylcholine + H2O => a phosphatidate + choline + H+ (EC 3.1.4.4; PHOSCHOL-RXN)
   enzyme: phospholipase D, encoded by Zm00024ab001470, Zm00024ab016090, Zm00024ab019410, Zm00024ab021810, Zm00024ab098720, Zm00024ab101410, Zm00024ab105680, Zm00024ab124580, Zm00024ab183050, Zm00024ab183060, Zm00024ab233800, Zm00024ab235600, Zm00024ab240320, Zm00024ab277070, Zm00024ab280130, Zm00024ab288430, Zm00024ab291220, Zm00024ab338640, Zm00024ab343850, Zm00024ab346480, Zm00024ab394520, Zm00024ab400670

Genes (112): Zm00024ab013890, Zm00024ab113640, Zm00024ab232610, Zm00024ab232620, Zm00024ab402490, Zm00024ab048400, Zm00024ab064120, Zm00024ab065830, Zm00024ab129050, Zm00024ab143330, Zm00024ab214870, Zm00024ab347180, Zm00024ab357640, Zm00024ab017310, Zm00024ab017990, Zm00024ab024100, Zm00024ab032290, Zm00024ab061020, Zm00024ab071720, Zm00024ab077380, Zm00024ab092920, Zm00024ab108010, Zm00024ab123570, Zm00024ab144530, Zm00024ab147080, Zm00024ab148960, Zm00024ab157830, Zm00024ab161130, Zm00024ab161140, Zm00024ab168400, Zm00024ab172220, Zm00024ab175940, Zm00024ab175950, Zm00024ab177000, Zm00024ab189470, Zm00024ab199900, Zm00024ab253150, Zm00024ab265150, Zm00024ab271480, Zm00024ab276310, Zm00024ab290780, Zm00024ab293170, Zm00024ab294680, Zm00024ab301990, Zm00024ab302000, Zm00024ab311540, Zm00024ab313940, Zm00024ab320620, Zm00024ab325000, Zm00024ab325710, Zm00024ab329780, Zm00024ab337060, Zm00024ab348500, Zm00024ab351320, Zm00024ab358450, Zm00024ab363370, Zm00024ab367220, Zm00024ab373500, Zm00024ab373510, Zm00024ab373520, Zm00024ab399110, Zm00024ab011580, Zm00024ab012000, Zm00024ab019470, Zm00024ab025720, Zm00024ab032140, Zm00024ab038910, Zm00024ab038920, Zm00024ab038940, Zm00024ab051610, Zm00024ab051620, Zm00024ab055480, Zm00024ab060590, Zm00024ab098060, Zm00024ab098080, Zm00024ab102650, Zm00024ab112350, Zm00024ab116600, Zm00024ab116660, Zm00024ab122370, Zm00024ab138330, Zm00024ab143180, Zm00024ab169680, Zm00024ab193910, Zm00024ab200910, Zm00024ab203440, Zm00024ab220140, Zm00024ab222110, Zm00024ab227950, Zm00024ab270500, Zm00024ab001470, Zm00024ab016090, Zm00024ab019410, Zm00024ab021810, Zm00024ab098720, Zm00024ab101410, Zm00024ab105680, Zm00024ab124580, Zm00024ab183050, Zm00024ab183060, Zm00024ab233800, Zm00024ab235600, Zm00024ab240320, Zm00024ab277070, Zm00024ab280130, Zm00024ab288430, Zm00024ab291220, Zm00024ab338640, Zm00024ab343850, Zm00024ab346480, Zm00024ab394520, Zm00024ab400670

Identifier: LIPASYN-PWY
Synonyms: phospholipase pathway
Pathway class: Fatty Acid and Lipid Degradation; Metabolic Clusters
Evidence in the reference record: computational

Summary (from the reference record of this pathway):
Phospholipases hydrolyze phospholipids, and are ubiquitous in all organisms. In plants, at least four types of phospholipases have been reported including phospholipase A1 (PLA1), phospholipase A2 (PLA2), phospholipase C (PLC), and phospholipase D (PLD). PLAs are directly implicated in the removal of unusual fatty acids from phospholipids for their integration into triacylglycerol. PLAs are also involved in plant signal transduction, such as responding to auxin stimulation of growth, pathogen and elicitor (reviewed in[PMID 15130548]). PLCs hydrolyze phosphotidylinositol 4,5-bisphosphate (PIP2) to inositol 1,4,5-triphosphate and diacylglycerol, and are thus important in secondary messenger pathways[PMID 11377433]. Broad physiological activities have been postulated for PLDs, including plant responses to abscisic acid, ethylene, wounding, pathogen elicitation, seed germination, water loss, and nodulation[PMID 11706190]. PLA1 and PLA2 specifically hydrolyze the sn-1 and sn-2 acyl ester bond of phospholipids, respectively. In addition to PLA, phospholipase B (PLB) sequentially removes both sn-1 and sn-2 acyl groups of phospholipids.
